MapMan bin: Phytohormone action > strigolactone > biosynthesis
Species: Solanum tuberosum
Database: MapMan bin assignment (Mercator4 v7, UniTato)
Identifier: 10.9.1
Parent bin: Phytohormone action > strigolactone
Child terms with annotated genes: Phytohormone action > strigolactone > biosynthesis > carotenoid isomerase *(D27L1) (1); Phytohormone action > strigolactone > biosynthesis > carotenoid cleavage dioxygenase *(CCD7) (1); Phytohormone action > strigolactone > biosynthesis > carotenoid cleavage dioxygenase *(CCD8) (1); 10 > 9 > 1 > 5 (1); 10 > 9 > 1 > 6 (1); 10 > 9 > 1 > 7 (1)

Phytohormone action > strigolactone > biosynthesis > carotenoid isomerase *(D27L1) (1):
Soltu.DM.08G005090

Phytohormone action > strigolactone > biosynthesis > carotenoid cleavage dioxygenase *(CCD7) (1):
- Soltu.DM.01G031290

Phytohormone action > strigolactone > biosynthesis > carotenoid cleavage dioxygenase *(CCD8) (1):
- Soltu.DM.08G014970

10 > 9 > 1 > 5 (1):
Soltu.DM.08G013130

10 > 9 > 1 > 6 (1):
Soltu.DM.01G022530

10 > 9 > 1 > 7 (1):
Soltu.DM.02G024780
